A KEGG organism pathway
Organism: Bradyrhizobium elkanii (Prokaryotes > Bacteria > Alphaproteobacteria > Bradyrhizobium)
Genes are placed on KEGG's reference pathway by orthology. The organism may not use every step.

[Genes]
- BE61_86350: 5-formyltetrahydrofolate cyclo-ligase [K01934; EC 6.3.3.2]
- folA (BE61_36840): dihydrofolate reductase [K00287; EC 1.5.1.3]
- glyA (BE61_50860): glycine hydroxymethyltransferase [K00600; EC 2.1.2.1]
- glyA (BE61_54570): glycine hydroxymethyltransferase [K00600; EC 2.1.2.1]
- glyA (BE61_79470): glycine hydroxymethyltransferase [K00600; EC 2.1.2.1]
- thyA (BE61_36820): thymidylate synthase [K00560; EC 2.1.1.45]
- metH (BE61_89980): methionine synthase [K00548; EC 2.1.1.13]

This pathway is Folate transport and metabolism - Bradyrhizobium elkanii.
KEGG pathway bel04981
Class: Organismal Systems > Digestive system
